Selenocysteinyl-tRNA(Sec) biosynthesis in Metschnikowia aff. pulcherrima

Class: Aminoacyl-tRNA biosynthesis. Proteins placed by automatic annotation (unreviewed entries).

Other members. Genes: MPUL0A10510 (METSCH_A10510, A0A4P6XGF3), MPUL0A04750 (METSCH_A04750, A0A4P6XIH2)
